A KEGG organism pathway
Organism: Apis cerana (Asiatic honeybee) (Eukaryotes > Animals > Insects > Hymenoptera)
The steps and any description are KEGG's general ones. This genome's genes are matched to them by orthology.

Interactions and regulation (reference wiring, genes placed by orthology):
  Key: -> activation, -| inhibition, => induced expression, =| repressed expression, --- binding, -+- dissociation, ..> indirect effect, -/- lost interaction, ... state change.
  ILP-2 -> InR-2/108000589 [INSR]
  InR-2/108000589 [INSR] -> chico
  chico -> Pi3K92E/Pi3K21B
  Pi3K92E/Pi3K21B -> Phosphatidylinositol-3,4,5-trisphosphate
  Phosphatidylinositol-3,4,5-trisphosphate -> Akt
  Akt -> Adcy2 group (Adcy2, Ac3, Adcy8, Ac13E)
  Akt -| foxo (phosphorylation)
  Akt -> Tor/raptor/PRAS40 (phosphorylation)
  Akt -> AMPKalpha/alc/SNF4Agamma (indirect effect)
  Adcy2 group -> 3',5'-Cyclic AMP
  3',5'-Cyclic AMP -> Pka-C1/108002429 [PKA]
  Pka-C1/108002429 [PKA] -| foxo (phosphorylation)
  foxo => Sod2; Cat; Atg5
  AMPKalpha/alc/SNF4Agamma -| Tor/raptor/PRAS40
  Tor/raptor/PRAS40 -> 107993889 [RPS6KB]/108001968 [RPS6KB] (phosphorylation)
  Ras85D -> Pi3K92E/Pi3K21B
  Akt -> Tor/raptor (phosphorylation)
  foxo => Sod2/Sod1/107996551 [SOD1]; Hsc70-4 group (Hsc70-4, 107996313 [HSPA1_6_8], 107994022 [CRYAB], 108003645 [CRYAB], 107996022 [CRYAB], 107996023 [CRYAB], 107996025 [CRYAB], 107996026 [CRYAB], 107996027 [CRYAB], 107996028 [CRYAB], 107992961 [CRYAB])
  Tor/raptor -> 107993889 [RPS6KB]/108001968 [RPS6KB] (phosphorylation)
  Tor/raptor -| Thor
  Thor => Sod2/Sod1/107996551 [SOD1]; Hsc70-4 group
  Sirt1 -> foxo
  AMPKalpha/alc/SNF4Agamma -| Tor/raptor
  HDAC1 -| Sirt1 (indirect effect)
  InR-2/108000589 [INSR] -> Pi3K92E
  chico -> Pi3K92E
  Pi3K92E -> Phosphatidylinositol-3,4,5-trisphosphate
  107993889 [RPS6KB]/108001968 [RPS6KB] -| 108000525 [FOXA2]
  108000525 [FOXA2] => Sod2; Cat
  Ras85D -> ACXD
  ACXD -> 3',5'-Cyclic AMP

Genes:
  ILP-2 (108003129): LIRP-like [K04526]
  InR-2 (108002859): insulin-like receptor [K04527; EC 2.7.10.1]
  108000589: insulin-like peptide receptor [K04527; EC 2.7.10.1]
  107997933: insulin-like growth factor I [K05459]
  chico (107999616): insulin receptor substrate 1 isoform X1 [K16172]
  Ras85D (108000922): ras-like protein 1 [K07827]
  Pi3K92E (107995362): phosphatidylinositol 4,5-bisphosphate 3-kinase catalytic subunit delta isoform [K00922; EC 2.7.1.153]
  Pi3K21B (107993600): phosphatidylinositol 3-kinase regulatory subunit alpha isoform X2 [K02649]
  Akt (107995943): RAC serine/threonine-protein kinase [K04456; EC 2.7.11.1]
  Adcy2 (107992970): adenylate cyclase type 2 [K08042; EC 4.6.1.1]
  Ac3 (107995067): adenylate cyclase type 3 isoform X1 [K08043; EC 4.6.1.1]
  Adcy8 (107993030): adenylyl cyclase 78C isoform X1 [K08048; EC 4.6.1.1]
  Ac13E (107997752): adenylate cyclase type 9 isoform X1 [K08049; EC 4.6.1.1]
  108002429: cAMP-dependent protein kinase catalytic subunit 1-like [K04345; EC 2.7.11.11]
  Pka-C1 (107997548): cAMP-dependent protein kinase catalytic subunit 1 [K04345; EC 2.7.11.11]
  foxo (107993192): forkhead box protein O isoform X2 [K09408]
  Sod2 (107999352): superoxide dismutase [Mn], mitochondrial [K04564; EC 1.15.1.1]
  Cat (107993802): catalase [K03781; EC 1.11.1.6]
  Atg5 (107997094): autophagy protein 5 [K08339]
  AMPKalpha (108002261): 5'-AMP-activated protein kinase catalytic subunit alpha-2 [K07198; EC 2.7.11.31]
  alc (108000860): 5'-AMP-activated protein kinase subunit beta-2 isoform X1 [K07199]
  SNF4Agamma (107999690): LOW QUALITY PROTEIN: uncharacterized protein LOC107999690 [K07200]
  Tor (107995862): serine/threonine-protein kinase mTOR [K07203; EC 2.7.11.1]
  raptor (108002381): regulatory-associated protein of mTOR [K07204]
  PRAS40 (107993524): uncharacterized protein LOC107993524 [K16184]
  107993889: ribosomal protein S6 kinase beta-1 [K04688; EC 2.7.11.1]
  108001968: ribosomal protein S6 kinase beta-1 [K04688; EC 2.7.11.1]
  Sirt1 (108000803): NAD-dependent protein deacetylase sirtuin-1 isoform X1 [K11411; EC 2.3.1.286]
  107996551: superoxide dismutase [Cu-Zn], chloroplastic [K04565; EC 1.15.1.1]
  Sod1 (108000927): superoxide dismutase [Cu-Zn] [K04565; EC 1.15.1.1]
  Thor (107999955): eukaryotic translation initiation factor 4E-binding protein 1 [K18644]
  Hsc70-4 (107994859): heat shock 70 kDa protein cognate 4 [K03283]
  107996313: heat shock 70 kDa protein cognate 4 [K03283]
  107994022: alpha-crystallin A chain [K09542]
  108003645: protein lethal(2)essential for life [K09542]
  107996022: protein lethal(2)essential for life [K09542]
  107996023: protein lethal(2)essential for life [K09542]
  107996025: protein lethal(2)essential for life [K09542]
  107996026: protein lethal(2)essential for life [K09542]
  107996027: protein lethal(2)essential for life [K09542]
  107996028: protein lethal(2)essential for life [K09542]
  107992961: protein lethal(2)essential for life [K09542]
  HDAC1 (107997496): histone deacetylase Rpd3 [K06067; EC 3.5.1.98]
  108000525: silk gland factor 1-like [K08035]
  ACXD (107999400): adenylate cyclase type 7 isoform X1 [K01768; EC 4.6.1.1]
  107996783: caseinolytic peptidase B protein homolog isoform X1 [K03695]

The pathway described above: Longevity regulating pathway - multiple species - Apis cerana (Asiatic honeybee)
KEGG pathway acer04213
Class: Organismal Systems > Aging

Aging is a complex process of accumulation of molecular, cellular, and organ damage, leading to loss of function and increased vulnerability to disease and death. Despite the complexity of aging, recent work has shown that dietary restriction (DR) and genetic down-regulation of nutrient-sensing pathways, namely IIS (insulin/insulin-like growth factor signalling) and TOR (target-of- rapamycin) can substantially increase healthy life span of laboratory model organisms. These nutrient signaling pathways are conserved in various organisms. In worms, flies, and mammals, DR reduces signalling through IIS/TOR pathways, deactivating the PI3K/Akt/TOR intracellular signalling cascade and consequently activating the antiaging FOXO family transcription factor(s). In yeast, the effects of DR on life- span extension are associated with reduced activities of the TOR/Sch9 and Ras/PKA pathways and require the serine-threonine kinase Rim15 and transcription factors Gis1 and Msn2/4. These transcription factors (FOXO, DAF-16, Gis1, and Msn2/4) transactivate genes involved in resistance to oxidative stress, energy metabolism, DNA damage repair, glucose metabolism, autophagy and protection of proteins by chaperones.
